# One carbon pool by folate - Trichoderma asperellum
KEGG pathway tasp00670
Organism: Trichoderma asperellum (Eukaryotes > Fungi > Ascomycetes > Sordariomycetes)
Projected from a reference pathway through KEGG orthologs, so not all of it need apply to this organism.
Class: Metabolism > Metabolism of cofactors and vitamins

C1-unit interconversion, eukaryotes (module M00141, complete in this genome):
1. Tetrahydrofolate <=> 5,10-Methylenetetrahydrofolate. 5,10-Methylenetetrahydrofolate + Glycine + H2O <=> Tetrahydrofolate + L-Serine (R00945, EC 2.1.2.1). Catalysed by glycine hydroxymethyltransferase: CBS2 (36615897), TrAFT101_002963 (36618863).
2. 5,10-Methylenetetrahydrofolate <=> 5,10-Methenyltetrahydrofolate. 5,10-Methylenetetrahydrofolate + NADP+ <=> 5,10-Methenyltetrahydrofolate + NADPH (R01220, EC 1.5.1.5). Catalysed by methylenetetrahydrofolate dehydrogenase (NADP+) / methenyltetrahydrofolate cyclohydrolase / formyltetrahydrofolate synthetase: TrAFT101_004153 (36607349). Alternatively: 5,10-Methylenetetrahydrofolate + NAD+ <=> 5,10-Methenyltetrahydrofolate + NADH (R01218, EC 1.5.1.15). Catalysed by methylenetetrahydrofolate dehydrogenase (NAD+): TrAFT101_003925 (36607262).
3. 5,10-Methenyltetrahydrofolate <=> 10-Formyltetrahydrofolate. 5,10-Methenyltetrahydrofolate + H2O <=> 10-Formyltetrahydrofolate + H+ (R01655, EC 3.5.4.9). Catalysed by methylenetetrahydrofolate dehydrogenase (NADP+) / methenyltetrahydrofolate cyclohydrolase / formyltetrahydrofolate synthetase: TrAFT101_004153.
4. 10-Formyltetrahydrofolate <=> Tetrahydrofolate. Tetrahydrofolate + Formate + ATP <=> ADP + Orthophosphate + 10-Formyltetrahydrofolate (R00943, EC 6.3.4.3). Catalysed by methylenetetrahydrofolate dehydrogenase (NADP+) / methenyltetrahydrofolate cyclohydrolase / formyltetrahydrofolate synthetase: TrAFT101_004153.

Methionine degradation (module M00035, complete in this genome):
1. L-Methionine => S-Adenosyl-L-methionine. Orthophosphate + Diphosphate + S-Adenosyl-L-methionine <=> ATP + L-Methionine + H2O (R00177, EC 2.5.1.6). Catalysed by S-adenosylmethionine synthetase: ETH1 (36607226).
2. S-Adenosyl-L-methionine => S-Adenosyl-L-homocysteine. S-Adenosyl-L-methionine + DNA cytosine <=> S-Adenosyl-L-homocysteine + 5-Methylcytosine in DNA (R04858, EC 2.1.1.37). Catalysed by DNA (cytosine-5)-methyltransferase 1: TrAFT101_003068 (36607048).
3. S-Adenosyl-L-homocysteine => L-Homocysteine. S-Adenosyl-L-homocysteine + H2O <=> Adenosine + L-Homocysteine (R00192, EC 3.13.2.1). Catalysed by adenosylhomocysteinase: SAH1 (36612822).
4. L-Serine + L-Homocysteine => L-Cystathionine. L-Serine + L-Homocysteine <=> L-Cystathionine + H2O (R01290, EC 4.2.1.22). Catalysed by cystathionine beta-synthase: TrAFT101_004498 (36607329).

Further reactions:
  L-Cystathionine => L-Cysteine. L-Cystathionine + H2O <=> L-Cysteine + Ammonia + 2-Oxobutanoate (R01001, EC 4.4.1.1). Catalysed by cystathionine gamma-lyase: CYS3 (36617185).
  Betaine aldehyde => Betaine. Betaine aldehyde + NAD+ + H2O <=> Betaine + NADH + 2 H+ (R02565, EC 1.2.1.8). Catalysed by betaine-aldehyde dehydrogenase: TrAFT101_006551 (36616826).
  Betaine aldehyde => Betaine. Betaine aldehyde + NADP+ + H2O <=> Betaine + NADPH + 2 H+ (R02566, EC 1.2.1.8). Catalysed by betaine-aldehyde dehydrogenase: TrAFT101_006551.
  Tetrahydrofolate <=> 5,10-Methylenetetrahydrofolate. [Protein]-S8-aminomethyldihydrolipoyllysine + Tetrahydrofolate <=> Dihydrolipoylprotein + 5,10-Methylenetetrahydrofolate + Ammonia (R04125, EC 2.1.2.10). Catalysed by glycine cleavage system T protein (aminomethyltransferase): TrAFT101_007247 (36617177).
  5,10-Methylenetetrahydrofolate => 5-Methyltetrahydrofolate. 5-Methyltetrahydrofolate + NADP+ <=> 5,10-Methylenetetrahydrofolate + NADPH + H+ (R01224, EC 1.5.1.53). Catalysed by methylenetetrahydrofolate reductase (NADPH): TrAFT101_001202 (36607500), TrAFT101_008965 (36613616).
  5,10-Methylenetetrahydrofolate <=> Dihydrofolate. dUMP + 5,10-Methylenetetrahydrofolate <=> Dihydrofolate + dTMP (R02101, EC 2.1.1.45). Catalysed by thymidylate synthase: TMP1 (36618174).
  Dihydrofolate <=> Tetrahydrofolate. Tetrahydrofolate + NAD+ <=> Dihydrofolate + NADH + H+ (R00936, EC 1.5.1.3). Catalysed by dihydrofolate reductase: TrAFT101_004112 (36607235).
  Dihydrofolate <=> Tetrahydrofolate. Tetrahydrofolate + NADP+ <=> Dihydrofolate + NADPH + H+ (R00939, EC 1.5.1.3). Catalysed by dihydrofolate reductase: TrAFT101_004112.
  5,10-Methenyltetrahydrofolate => Folinic acid. Folinic acid <=> 5,10-Methenyltetrahydrofolate + H2O (R02300, EC 2.1.2.10). Catalysed by glycine cleavage system T protein (aminomethyltransferase): TrAFT101_007247.
  Folinic acid => 5,10-Methenyltetrahydrofolate. ATP + Folinic acid + H+ <=> ADP + Orthophosphate + 5,10-Methenyltetrahydrofolate (R02301, EC 6.3.3.2). Catalysed by 5-formyltetrahydrofolate cyclo-ligase: TrAFT101_001037 (36611644).
  5,10-Methenyltetrahydrofolate => Tetrahydrofolate. 5'-Phosphoribosylglycinamide + 5,10-Methenyltetrahydrofolate + H2O <=> 5'-Phosphoribosyl-N-formylglycinamide + Tetrahydrofolate (R04326, EC 2.1.2.2). Catalysed by phosphoribosylglycinamide formyltransferase: TrAFT101_003880 (36617609).
  10-Formyltetrahydrofolate => Tetrahydrofolate. 10-Formyltetrahydrofolate + H2O <=> Formate + Tetrahydrofolate (R00944, EC 3.5.1.10). Catalysed by formyltetrahydrofolate deformylase: TrAFT101_008325 (36608080).
  10-Formyltetrahydrofolate <=> Tetrahydrofolate. 10-Formyltetrahydrofolate + 5'-Phosphoribosylglycinamide <=> Tetrahydrofolate + 5'-Phosphoribosyl-N-formylglycinamide (R04325, EC 2.1.2.2). Catalysed by phosphoribosylglycinamide formyltransferase: TrAFT101_003880.
  10-Formyltetrahydrofolate <=> Tetrahydrofolate. 10-Formyltetrahydrofolate + 1-(5'-Phosphoribosyl)-5-amino-4-imidazolecarboxamide <=> Tetrahydrofolate + 1-(5'-Phosphoribosyl)-5-formamido-4-imidazolecarboxamide (R04560, EC 2.1.2.3). Catalysed by phosphoribosylaminoimidazolecarboxamide formyltransferase / IMP cyclohydrolase: ADE17 (36608836).
  L-Homocysteine => L-Methionine. S-Methyl-L-methionine + L-Homocysteine <=> 2 L-Methionine (R11063, EC 2.1.1.10). Catalysed by homocysteine S-methyltransferase: TrAFT101_009785 (36616409).
  Folate => Tetrahydrofolate. Tetrahydrofolate + 2 NAD+ <=> Folate + 2 NADH + 2 H+ (R00937, EC 1.5.1.3). Catalysed by dihydrofolate reductase: TrAFT101_004112.
  Folate => Tetrahydrofolate. Tetrahydrofolate + 2 NADP+ <=> Folate + 2 NADPH + 2 H+ (R00940, EC 1.5.1.3). Catalysed by dihydrofolate reductase: TrAFT101_004112.
  Folate <=> Dihydrofolate. Dihydrofolate + NAD+ <=> Folate + NADH + H+ (R02235, EC 1.5.1.3). Catalysed by dihydrofolate reductase: TrAFT101_004112.
  Folate <=> Dihydrofolate. Dihydrofolate + NADP+ <=> Folate + NADPH + H+ (R02236, EC 1.5.1.3). Catalysed by dihydrofolate reductase: TrAFT101_004112.

Other genes on the map:
  TrAFT101_009865 (36608306): glycine cleavage system P protein (glycine dehydrogenase) [K00281; EC 1.4.4.2]
  DLD1 (36614535): dihydrolipoyl dehydrogenase [K00382; EC 1.8.1.4]
  TrAFT101_008313 (36608186): glycine cleavage system H protein [K02437]

Modules complete in this genome:
  Methionine degradation (M00035)
  C1-unit interconversion, eukaryotes (M00141)
  Cysteine biosynthesis, homocysteine + serine => cysteine (M00338)
  Glycine cleavage system (M00621)
